Organism: Belliella baltica DSM 15883, genome GCF_000265405.1 (Bacteroidota); 1 of 12 orthologous groups of one pathway present.

- TadD, Flp/Tad pilus assembly pilotin TadD, contains TPR repeats (COG5010): BELBA_RS05670 (WP_014771787.1, 235 aa), BELBA_RS10835 (WP_014772734.1, 262 aa), BELBA_RS14780 (WP_014773490.1, 239 aa)
Not found in this genome: CpaA (COG4960), CpaB (COG3745), CpaC (COG4964), CpaE (COG4963), CpaF (COG4962), Flp (COG3847), RcpB (COG6008), TadB (COG4965), TadC (COG2064), TadE (COG4961), TadF (COG6007)

Pathway or system: Flp/Tad pili.
